One subsystem of EMBL GEMs Sulfurospirillum arcachonense DSM 9755, a genome-scale metabolic model of Sulfurospirillum arcachonense DSM 9755: 35 reactions and 33 genes.
The model file names no subsystems; reactions are grouped by the subsystem or pathway that their identifiers have in BiGG, VMH, KEGG or MetaCyc, so a group may be only a fragment of its pathway.

- D-Ribulose 5-phosphate <-> D-Arabinose 5-phosphate in the cytosol. Arabinose-5-phosphate isomerase (EC 5.3.1.13), encoded by WP_024954535.1.
- Acetaldehyde + H2O + Ferredoxin (oxidized form 4:2) -> Acetate + 3 H+ + Ferredoxin (reduced form 4:2) in the cytosol. Acetaldehyde:ferredoxin oxidoreductase, encoded by WP_024955805.1.
- Butanal + H2O + Ferredoxin (oxidized form 4:2) <-> Butyrate (n-C4:0) + 3 H+ + Ferredoxin (reduced form 4:2) in the cytosol. Butyraldehyde:ferredoxin oxidoreductase, encoded by WP_024955805.1.
- 4-Methyl-2-oxopentanoate + CoA + Ferredoxin (oxidized form 4:2) <-> CO2 + H+ + Isovaleryl-CoA + Ferredoxin (reduced form 4:2) in the cytosol. 4-methyl-2-oxopentaoate dehydrogenase (ferredoxin), no gene assigned.
- 3-Methyl-2-oxobutanoate + CoA + Ferredoxin (oxidized form 4:2) <-> CO2 + H+ + Isobutyryl-CoA + Ferredoxin (reduced form 4:2) in the cytosol. 3-methyl-2-oxobutanoate dehydrogenase (ferredoxin), no gene assigned.
- Succinyl-CoA + 3-Methylbutanoic acid <-> Succinate + Isovaleryl-CoA in the cytosol. 3-oxoacid CoA-transferase (Succinyl-CoA: 3-methylbutanoate), no gene assigned.
- Methylisocitrate <-> Pyruvate + Succinate in the cytosol. Methylisocitrate lyase (EC 4.1.3.30), encoded by WP_024954684.1.
- N-Acetylneuraminate -> N-Acetyl-D-mannosamine + Pyruvate in the cytosol. N-Acetylneuraminate lyase (EC 4.1.3.3), no gene assigned.
- N-Acetyl-D-mannosamine + ATP -> N-Acetyl-D-mannosamine 6-phosphate + ADP + H+ in the cytosol. N-acetyl-D-mannosamine kinase (EC 2.7.1.60), no gene assigned.
- N-Acetyl-D-mannosamine 6-phosphate <-> N-Acetyl-D-glucosamine 6-phosphate in the cytosol. N-acetylmannosamine 6-phosphate epimerase (EC 5.1.3.9), no gene assigned.
- Methanol + NAD+ <-> Formaldehyde + H+ + NADH in the cytosol. Alcohol dehydrogenase (methanol) (EC 1.1.1.244), encoded by WP_084607306.1.
- D-Glyceraldehyde + H+ + NADH <-> Glycerol + NAD+ in the cytosol. Alcohol dehydrogenase (glycerol) (EC 1.1.1.72), encoded by WP_084607306.1.
- NAD+ + Butanol <-> Butanal + H+ + NADH in the cytosol. Alcohol dehydrogenase (butanol) (EC 1.1.1, 1.1.1.-), encoded by WP_084607306.1.
- Acetaldehyde + H2O + NAD+ -> Acetate + 2 H+ + NADH in the cytosol. Aldehyde dehydrogenase (acetaldehyde, NAD) (EC 1.2.1.5), encoded by WP_024954943.1.
- Allantoate + 2 H+ + 2 H2O -> CO2 + 2 Ammonium + (-)-Ureidoglycolate in the cytosol. Allantoate amidohydrolase (EC 3.5.3.9), no gene assigned.
- D Arabinose <-> D-Ribulose in the cytosol. L-fucose isomerase (EC 5.3.1.3), encoded by WP_024953973.1.
- H2O + Cyclic diguanosine monophosphate -> H+ + 5-Phosphoguanylyl(3->5)guanosine in the cytosol. 3,5-cyclic-nucleotide phosphodiesterase, encoded by WP_024953626.1 or WP_024953971.1 or WP_024954733.1 or WP_024955070.1 or WP_024955083.1 or WP_024955192.1 or WP_024955422.1 or WP_024955425.1 or WP_024955716.1 or WP_024955802.1 or WP_024955849.1 or WP_084607371.1.
- 2,4-Dihydroxyhept-2-enedioate -> Pyruvate + Succinic semialdehyde in the cytosol. 2,4-dihydroxyhept-2-ene-1,7-dioic acid aldolase (EC 4.1.2.52), no gene assigned.
- Glycerol 3-phosphate + NADP+ <-> Dihydroxyacetone phosphate + H+ + NADPH in the cytosol. Glycerol-3-phosphate dehydrogenase (NADP) (EC 1.1.1.94), encoded by WP_024955131.1.
- H+ + Hydroxypyruvate + NADH -> (R)-Glycerate + NAD+ in the cytosol. Hydroxypyruvate reductase (NADH) (EC 1.1.1.81), encoded by WP_084607290.1.
- Myo-Inositol + NADP+ <-> H+ + NADPH + 2-Inosose in the cytosol. Ketoinositol reductase, no gene assigned.
- H2O + L-Lactaldehyde + NAD+ -> 2 H+ + L-Lactate + NADH in the cytosol. Lactaldehyde dehydrogenase (EC 1.2.1.22), encoded by WP_024954943.1.
- H+ + L-Lactaldehyde + NADH <-> (S)-Propane-1,2-diol + NAD+ in the cytosol. Lacaldehyde reductase (S-propane-1,2-diol forming) (EC 1.1.1.77), no gene assigned.
- H2O + Oxaloacetate + Propanoyl-CoA -> 2-Methylcitrate + CoA + H+ in the cytosol. 2-methylcitrate synthase (EC 2.3.3.5), encoded by WP_024954685.1.
- 2-Methylcitrate -> Cis-2-Methylaconitate + H2O in the cytosol. 2-methylcitrate dehydratase (EC 4.2.1.79), no gene assigned.
- Cis-2-Methylaconitate + H2O <-> Methylisocitrate in the cytosol. 2-methylisocitrate dehydratase (EC 4.2.1.99), encoded by WP_024954686.1 or WP_024955759.1.
- ATP + CoA + Phenylacetic acid -> AMP + Phenylacetyl-CoA + Diphosphate in the cytosol. Phenylacetate-CoA ligase (EC 6.2.1.30), encoded by WP_024955572.1.
- 2-Phosphoglycolate + H2O -> Glycolate + Phosphate in the cytosol. Phosphoglycolate phosphatase (EC 3.1.3.18), encoded by WP_024954101.1 or WP_024954142.1.
- D-Mannose 1-phosphate <-> D-Mannose 6-phosphate in the cytosol. Phosphomannomutase (EC 5.4.2.8), encoded by WP_024954294.1.
- H2O + D-Mannose 6-phosphate -> D-Mannose + Phosphate in the cytosol. Mannose 6-phosphate phosphatase, encoded by WP_024954987.1.
- ATP + D-Mannose -> ADP + H+ + D-Mannose 6-phosphate in the cytosol. Hexokinase (D-mannose:ATP) (EC 2.7.1.7), no gene assigned.
- H2O + Propanal + Ferredoxin (oxidized form 4:2) -> 3 H+ + Propionate (n-C3:0) + Ferredoxin (reduced form 4:2) in the cytosol. Propanal:ferredoxin oxidoreductase, encoded by WP_024955805.1.
- ADP + Propanoyl phosphate <-> ATP + Propionate (n-C3:0) in the cytosol. Propionate kinase (EC 2.7.2.15), encoded by WP_037940366.1.
- Phosphate + Propanoyl-CoA -> CoA + Propanoyl phosphate in the cytosol. Phosphate acetyltransferase (EC 2.3.1.8), encoded by WP_024954638.1.
- UDPglucose <-> UDPgalactose in the cytosol. UDPglucose 4-epimerase (EC 5.1.3.2), encoded by WP_024954305.1 or WP_024954318.1 or WP_024954319.1.

Genes: WP_024954535.1, WP_024955805.1, WP_084607306.1, WP_024954943.1, WP_024953973.1, WP_024953626.1, WP_024953971.1, WP_024954733.1, WP_024955070.1, WP_024955083.1, WP_024955192.1, WP_024955422.1, WP_024955425.1, WP_024955716.1, WP_024955802.1, WP_024955849.1, WP_084607371.1, WP_024955131.1, WP_084607290.1, WP_024954684.1, WP_024954685.1, WP_024954686.1, WP_024955759.1, WP_024954987.1, WP_024955572.1, WP_024954101.1, WP_024954142.1, WP_024954294.1, WP_037940366.1, WP_024954638.1, WP_024954305.1, WP_024954318.1, WP_024954319.1

Subsystem: Alternate Carbon Metabolism